# Photosynthesis > photophosphorylation > photosystem II > assembly > HCF244-OHP assembly factor complex

Organism: Brachypodium distachyon
Source: MapMan bin assignment (PLAZA 5.0)

Photosynthesis > photophosphorylation > photosystem II > assembly > HCF244-OHP assembly factor complex > scaffold component HCF244 (1):
LOC100845415

Photosynthesis > photophosphorylation > photosystem II > assembly > HCF244-OHP assembly factor complex > component OHP1 (1):
LOC100839853

Photosynthesis > photophosphorylation > photosystem II > assembly > HCF244-OHP assembly factor complex > component OHP2 (1):
LOC100831243

Identifier: 1.1.1.3.7
Parent bin: Photosynthesis > photophosphorylation > photosystem II > assembly
Child terms with annotated genes: Photosynthesis > photophosphorylation > photosystem II > assembly > HCF244-OHP assembly factor complex > scaffold component HCF244 (1); Photosynthesis > photophosphorylation > photosystem II > assembly > HCF244-OHP assembly factor complex > component OHP1 (1); Photosynthesis > photophosphorylation > photosystem II > assembly > HCF244-OHP assembly factor complex > component OHP2 (1)
